IMP biosynthesis via de novo pathway in Pedobacter terrae

Class: Purine metabolism. Proteins placed by automatic annotation (unreviewed entries).

Sub-pathway: IMP from 5-formamido-1-(5-phospho-D-ribosyl)imidazole-4-carboxamide
Step 1 of 1: IMP cyclohydrolase (EC 3.5.4.10); phosphoribosylaminoimidazolecarboxamide formyltransferase (EC 2.1.2.3). Genes: purH (SAMN05421827_11612, A0A1G7ZE80)
  IMP + H2O = 5-formamido-1-(5-phospho-D-ribosyl)imidazole-4-carboxamide [RHEA:18445]
  (6R)-10-formyltetrahydrofolate + 5-amino-1-(5-phospho-beta-D-ribosyl)imidazole-4-carboxamide = 5-formamido-1-(5-phospho-D-ribosyl)imidazole-4-carboxamide + (6S)-5,6,7,8-tetrahydrofolate [RHEA:22192]

Sub-pathway: N(1)-(5-phospho-D-ribosyl)glycinamide from 5-phospho-alpha-D-ribose 1-diphosphate
Step 2 of 2: phosphoribosylamine--glycine ligase (EC 6.3.4.13). Genes: purD (SAMN05421827_12120, A0A1G8BED5)
  5-phospho-beta-D-ribosylamine + glycine + ATP = N(1)-(5-phospho-beta-D-ribosyl)glycinamide + ADP + phosphate + H(+) [RHEA:17453]

Sub-pathway: N(2)-formyl-N(1)-(5-phospho-D-ribosyl)glycinamide from N(1)-(5-phospho-D-ribosyl)glycinamide (10-formyl THF route)
Step 1 of 1: phosphoribosylglycinamide formyltransferase 1 (EC 2.1.2.2). Genes: purN (SAMN05421827_11621, A0A1G7ZF11)
  N(1)-(5-phospho-beta-D-ribosyl)glycinamide + (6R)-10-formyltetrahydrofolate = N(2)-formyl-N(1)-(5-phospho-beta-D-ribosyl)glycinamide + (6S)-5,6,7,8-tetrahydrofolate + H(+) [RHEA:15053]

Sub-pathway: 5-amino-1-(5-phospho-D-ribosyl)imidazole from N(2)-formyl-N(1)-(5-phospho-D-ribosyl)glycinamide
Step 1 of 2: phosphoribosylformylglycinamidine synthase (EC 6.3.5.3). Genes: purL (SAMN05421827_12535, A0A1G8CLD5)
  N(2)-formyl-N(1)-(5-phospho-beta-D-ribosyl)glycinamide + L-glutamine + ATP + H2O = 2-formamido-N(1)-(5-O-phospho-beta-D-ribosyl)acetamidine + L-glutamate + ADP + phosphate + H(+) [RHEA:17129]
Step 2 of 2: phosphoribosylformylglycinamidine cyclo-ligase (EC 6.3.3.1). Genes: SAMN05421827_12539 (A0A1G8CL12)
  2-formamido-N(1)-(5-O-phospho-beta-D-ribosyl)acetamidine + ATP = 5-amino-1-(5-phospho-beta-D-ribosyl)imidazole + ADP + phosphate + H(+) [RHEA:23032]

Sub-pathway: 5-amino-1-(5-phospho-D-ribosyl)imidazole-4-carboxylate from 5-amino-1-(5-phospho-D-ribosyl)imidazole (N5-CAIR route)
Step 1 of 2: 5-(carboxyamino)imidazole ribonucleotide synthase (EC 6.3.4.18). Genes: purK (SAMN05421827_101627, A0A1G7P4K7)
  5-amino-1-(5-phospho-beta-D-ribosyl)imidazole + hydrogencarbonate + ATP = 5-carboxyamino-1-(5-phospho-D-ribosyl)imidazole + ADP + phosphate + 2 H(+) [RHEA:19317]
Step 2 of 2: 5-(carboxyamino)imidazole ribonucleotide mutase (EC 5.4.99.18). Genes: purE (SAMN05421827_101628, A0A1G7P4J1)
  5-carboxyamino-1-(5-phospho-D-ribosyl)imidazole + H(+) = 5-amino-1-(5-phospho-D-ribosyl)imidazole-4-carboxylate [RHEA:13193]

Sub-pathway: 5-amino-1-(5-phospho-D-ribosyl)imidazole-4-carboxamide from 5-amino-1-(5-phospho-D-ribosyl)imidazole-4-carboxylate
Step 1 of 2: phosphoribosylaminoimidazolesuccinocarboxamide synthase (EC 6.3.2.6). Genes: purC (SAMN05421827_101250, A0A1G7NA18)
  5-amino-1-(5-phospho-D-ribosyl)imidazole-4-carboxylate + L-aspartate + ATP = (2S)-2-[5-amino-1-(5-phospho-beta-D-ribosyl)imidazole-4-carboxamido]succinate + ADP + phosphate + 2 H(+) [RHEA:22628]
Step 2 of 2: adenylosuccinate lyase (EC 4.3.2.2). Genes: SAMN05421827_11438 (A0A1G7YNZ0)
  N(6)-(1,2-dicarboxyethyl)-AMP = fumarate + AMP [RHEA:16853]
  (2S)-2-[5-amino-1-(5-phospho-beta-D-ribosyl)imidazole-4-carboxamido]succinate = 5-amino-1-(5-phospho-beta-D-ribosyl)imidazole-4-carboxamide + fumarate [RHEA:23920]

Sub-pathway: formate from 10-formyl-5,6,7,8-tetrahydrofolate
Step 1 of 1: formyltetrahydrofolate deformylase (EC 3.5.1.10). Genes: purU (SAMN05421827_1124, A0A1G7XN66)
  (6R)-10-formyltetrahydrofolate + H2O = (6S)-5,6,7,8-tetrahydrofolate + formate + H(+) [RHEA:19833]
